A KEGG organism pathway
Organism: Xanthomonas euroxanthea (Prokaryotes > Bacteria > other Gammaproteobacteria > Xanthomonas)
The steps and any description are KEGG's general ones. This genome's genes are matched to them by orthology.
Only part of this genome's gene assignments is listed here.

## Interactions and regulation (reference wiring, genes placed by orthology)
  UDPMurNAc(oyl-L-Ala-D-gamma-Glu-L-Lys-D-Ala-D-Ala) inhibits gcvA.
  gcvA represses expression of XSP_002972 [ampC].
  nagZ indirectly inhibits XSP_003192 [blaI].
  XSP_003192 [blaI] represses expression of bla.
  XSP_002972 [ampC] inhibits beta-Lactam antibiotics.
  beta-Lactam antibiotics inhibits XSP_003215 [mrcA], mrdA, XSP_000783 [ftsI] and the complex of XSP_002485 [acrB]/XSP_002778 [acrB]/XSP_003157 [acrB] + XSP_002262 [acrA] group (XSP_002262 [acrA], XSP_002484 [acrA], XSP_002779 [acrA], XSP_003158 [acrA]) + XSP_003302 [tolC]/XSP_002777 [oprM].
  beta-Lactam antibiotics indirectly activates XSP_001572 [ampG]/XSP_003701 [ampG].
  beta-Lactam antibiotics activates XSP_003191 [blaR1].
  XSP_003191 [blaR1] inhibits XSP_003192 [blaI].
  XSP_001572 [ampG]/XSP_003701 [ampG] indirectly activates nagZ.
  nagZ indirectly inhibits gcvA.
  bla inhibits beta-Lactam antibiotics.

## Genes
  nagZ (XSP_001365): beta-N-acetylhexosaminidase [K01207; EC 3.2.1.52]
  XSP_002972: beta-lactamase family protein [K01467; EC 3.5.2.6]
  XSP_003192: BlaI/MecI/CopY family transcriptional regulator [K02171]
  XSP_003191: TonB family protein [K02172]
  XSP_002262: efflux RND transporter periplasmic adaptor subunit [K03585]
  XSP_002484: efflux RND transporter periplasmic adaptor subunit [K03585]
  XSP_002779: efflux RND transporter periplasmic adaptor subunit [K03585]
  XSP_003158: efflux RND transporter periplasmic adaptor subunit [K03585]
  XSP_000783: penicillin-binding protein 2 [K03587; EC 3.4.16.4]
  XSP_003215: penicillin-binding protein 1A [K05366; EC 2.4.99.28, 3.4.16.4]
  mrdA (XSP_000681): penicillin-binding protein 2 [K05515; EC 3.4.16.4]
  XSP_001572: AmpG family muropeptide MFS transporter [K08218]
  XSP_003701: AmpG family muropeptide MFS transporter [K08218]
  XSP_003302: TolC family outer membrane protein [K12340]
  bla (XSP_003064): beta-lactamase class A [K17836; EC 3.5.2.6]
  gcvA (XSP_003065): LysR family transcriptional regulator, regulator of gene expression of beta-lactamase [K17850]
  XSP_002485: multidrug efflux RND transporter permease subunit [K18138]
  XSP_002778: efflux RND transporter permease subunit [K18138]
  XSP_003157: efflux RND transporter permease subunit [K18138]
  XSP_002777: efflux transporter outer membrane subunit [K18139]

The pathway described above: beta-Lactam resistance - Xanthomonas euroxanthea
KEGG pathway xeu01501
Class: Human Diseases > Drug resistance: antimicrobial

## Modules complete in this genome
  beta-Lactam resistance, Bla system (M00627)
